Pathway: Histidine metabolism - Pseudomonas poae
KEGG pathway ppz00340
Organism: Pseudomonas poae (Prokaryotes > Bacteria > other Gammaproteobacteria > Pseudomonas)
The steps and any description are KEGG's general ones. This genome's genes are matched to them by orthology.
Class: Metabolism > Amino acid metabolism

Histidine biosynthesis, PRPP => histidine (module M00026, complete in this genome):
1) 5-Phospho-alpha-D-ribose 1-diphosphate <=> 1-(5-Phospho-D-ribosyl)-ATP. 1-(5-Phospho-D-ribosyl)-ATP + Diphosphate <=> ATP + 5-Phospho-alpha-D-ribose 1-diphosphate (R01071, EC 2.4.2.17). Catalysed by ATP phosphoribosyltransferase: hisG (H045_01245); ATP phosphoribosyltransferase regulatory subunit: hisZ (H045_23465).
2) 1-(5-Phospho-D-ribosyl)-ATP => Phosphoribosyl-AMP. 1-(5-Phospho-D-ribosyl)-ATP + H2O <=> Phosphoribosyl-AMP + Diphosphate (R04035, EC 3.6.1.31). Catalysed by phosphoribosyl-ATP pyrophosphohydrolase: hisE (H045_22775).
3) Phosphoribosyl-AMP => 5-(5-Phospho-D-ribosylaminoformimino)-1-(5-phosphoribosyl)-imidazole-4-carboxamide. Phosphoribosyl-AMP + H2O <=> 5-(5-Phospho-D-ribosylaminoformimino)-1-(5-phosphoribosyl)-imidazole-4-carboxamide (R04037, EC 3.5.4.19). Catalysed by phosphoribosyl-AMP cyclohydrolase: hisI (H045_22780).
4) 5-(5-Phospho-D-ribosylaminoformimino)-1-(5-phosphoribosyl)-imidazole-4-carboxamide <=> N-(5'-Phospho-D-1'-ribulosylformimino)-5-amino-1-(5''-phospho-D-ribosyl)-4-imidazolecarboxamide (R04640, EC 5.3.1.16). Catalysed by phosphoribosylformimino-5-aminoimidazole carboxamide ribotide isomerase: H045_22525.
5) N-(5'-Phospho-D-1'-ribulosylformimino)-5-amino-1-(5''-phospho-D-ribosyl)-4-imidazolecarboxamide => D-erythro-1-(Imidazol-4-yl)glycerol 3-phosphate. N-(5'-Phospho-D-1'-ribulosylformimino)-5-amino-1-(5''-phospho-D-ribosyl)-4-imidazolecarboxamide + L-Glutamine <=> D-erythro-1-(Imidazol-4-yl)glycerol 3-phosphate + 1-(5'-Phosphoribosyl)-5-amino-4-imidazolecarboxamide + L-Glutamate (R04558, EC 4.3.2.10). Catalysed by imidazole glycerol-phosphate synthase subunit HisF: H045_22530; imidazole glycerol-phosphate synthase subunit HisH: hisH (H045_22515).
6) D-erythro-1-(Imidazol-4-yl)glycerol 3-phosphate => 3-(Imidazol-4-yl)-2-oxopropyl phosphate. D-erythro-1-(Imidazol-4-yl)glycerol 3-phosphate <=> 3-(Imidazol-4-yl)-2-oxopropyl phosphate + H2O (R03457, EC 4.2.1.19). Catalysed by imidazoleglycerol-phosphate dehydratase: hisB (H045_22510).
7) 3-(Imidazol-4-yl)-2-oxopropyl phosphate <=> L-Histidinol phosphate. L-Histidinol phosphate + 2-Oxoglutarate <=> 3-(Imidazol-4-yl)-2-oxopropyl phosphate + L-Glutamate (R03243, EC 2.6.1.9). Catalysed by histidinol-phosphate aminotransferase: H045_01255, H045_04635, H045_16355.
8) L-Histidinol phosphate => L-Histidinol. L-Histidinol phosphate + H2O <=> L-Histidinol + Orthophosphate (R03013, EC 3.1.3.15). Catalysed by histidinol-phosphatase: H045_05825, H045_19495.
9) L-Histidinol => L-Histidinal. L-Histidinol + NAD+ <=> L-Histidinal + NADH + H+ (R03012, EC 1.1.1.23). Catalysed by histidinol dehydrogenase: hisD (H045_01250).
10) L-Histidinal => L-Histidine. L-Histidinal + H2O + NAD+ <=> L-Histidine + NADH + H+ (R01163, EC 1.1.1.23). Catalysed by histidinol dehydrogenase: hisD.

Histidine degradation, histidine => N-formiminoglutamate => glutamate (module M00045, complete in this genome):
1) L-Histidine => Urocanate. L-Histidine <=> Urocanate + Ammonia (R01168, EC 4.3.1.3). Catalysed by histidine ammonia-lyase: H045_22685, H045_22690, H045_23025.
2) Urocanate => 4-Imidazolone-5-propanoate. 4-Imidazolone-5-propanoate <=> Urocanate + H2O (R02914, EC 4.2.1.49). Catalysed by urocanate hydratase: H045_22660.
3) 4-Imidazolone-5-propanoate => N-Formimino-L-glutamate. 4-Imidazolone-5-propanoate + H2O <=> N-Formimino-L-glutamate (R02288, EC 3.5.2.7). Catalysed by imidazolonepropionase: H045_22695.
4) N-Formimino-L-glutamate => N-Formyl-L-glutamate. N-Formimino-L-glutamate + H2O <=> N-Formyl-L-glutamate + Ammonia (R02286, EC 3.5.3.13). Catalysed by formimidoylglutamate deiminase: H045_22645.
5) N-Formyl-L-glutamate => L-Glutamate. N-Formyl-L-glutamate + H2O <=> Formate + L-Glutamate (R00525, EC 3.5.1.68). Catalysed by N-formylglutamate deformylase: H045_22700.

Further reactions:
  L-Glutamate + L-Cysteine => gamma-L-Glutamyl-L-cysteine. ATP + L-Glutamate + L-Cysteine <=> ADP + Orthophosphate + gamma-L-Glutamyl-L-cysteine (R00894, EC 6.3.2.2). Catalysed by glutamate---cysteine ligase: H045_22170.
  Imidazole-4-acetaldehyde => Imidazole-4-acetate. Imidazole-4-acetaldehyde + NAD+ + H2O <=> Imidazole-4-acetate + NADH + H+ (R04065, EC 1.2.1.3). Catalysed by aldehyde dehydrogenase (NAD+): H045_07915, H045_13860.

Modules complete in this genome:
  Histidine biosynthesis, PRPP => histidine (M00026)
  Histidine degradation, histidine => N-formiminoglutamate => glutamate (M00045)
